Organism: Zea mays P39
Source: MaizeGDB_E2P2_P39 E2P2 pathway table (computationally predicted pathway/genome database)

Steps:
1. S-adenosyl-L-methionine + chloride => S-adenosyl-L-homocysteine + methyl chloride (EC 2.1.1.165)
   no enzyme is linked to this step in the database
2. S-adenosyl-L-methionine + iodide => S-adenosyl-L-homocysteine + methyl iodide (EC 2.1.1.165)
   enzyme: methyl halide transferase, encoded by Zm00040ab400670
3. S-adenosyl-L-methionine + bromide => S-adenosyl-L-homocysteine + methyl bromide (EC 2.1.1.165)
   no enzyme is linked to this step in the database
   follows step 1

Genes (1): Zm00040ab400670

The pathway described above is: methylhalides biosynthesis (plants)

Identifier: PWY-6730
Synonyms: biogenesis of methylhalides (plants)
Pathway class: Other Biosynthesis
Evidence in the reference record: computational

Summary (from the reference record of this pathway):
In recent years the destruction of the ozone layer due to the action of halogen radicals and its negative effects on earth has occupied scientific and popular imagination. Methyl halides from biogenic emissions are the main transporters of halogen radicals from the atmosphere to stratosphere. Of the halides, methyl chloride is the most abundant and is released from specific fungi and plants and by the burning of biomass. methyl bromide, which was extensively used as a soil fumigant and is known to strongly deplete stratospheric ozone, has been prohibited in recent times, but is produced by some marine organisms. methyl iodide has lesser half life that methyl chloride and methyl bromide but is known to affect the formation of marine aerosol formation and cloud condensation nuclei [PMID 10508052]. The anthropogenic, marine and terrestrial biogenic sources of halides are known [PMID 11791711, 10508052], but the mechanisms of biosynthesis are poorly understood. The enzymes involved are halide ion methyltransferase (HMT) and halide/thiol methyltransferase (HTMT). Several flowering plant families are involved in the formation of methyl halides [PMID 2371563, 7721844].
